Phenylalanine, tyrosine and tryptophan biosynthesis in Lelliottia amnigena
Subsystem of Lelliottia_amnigena_S22_bc22__testmultiplegenomes_RAST_fbamodel_SEED_model (TheMEMOLab/SalmonMicrobialGenomeAtlas_SMGA), a genome-scale metabolic model of Lelliottia amnigena. It holds 21 reactions and 22 genes.
The model file names no subsystems; reactions are grouped by the subsystem or pathway that their identifiers have in BiGG, VMH, KEGG or MetaCyc, so a group may be only a fragment of its pathway.

1. ATP:shikimate 3-phosphotransferase, EC 2.7.1.71
   ATP + Shikimate -> ADP + H+ + 3-phosphoshikimate  (cytosol_0)
   Genes: Lelliottia_amnigena_S22_bc22__testmultiplegenomes.RAST.CDS.1414 or Lelliottia_amnigena_S22_bc22__testmultiplegenomes.RAST.CDS.2764

2. Phosphoenolpyruvate 3 phosphoshikimate 5 O 1 carboxyvinyl transferase, EC 2.5.1.19
   Phosphoenolpyruvate + 3-phosphoshikimate <-> Phosphate + 5-O--1-Carboxyvinyl-3-phosphoshikimate  (cytosol_0)
   Genes: (Lelliottia_amnigena_S22_bc22__testmultiplegenomes.RAST.CDS.3626 or Lelliottia_amnigena_S22_bc22__testmultiplegenomes.RAST.CDS.3627) or Lelliottia_amnigena_S22_bc22__testmultiplegenomes.RAST.CDS.841

3. 5 O 1 Carboxyvinyl 3 phosphoshikimate phosphate lyase chorismate forming, EC 4.2.3.5
   5-O--1-Carboxyvinyl-3-phosphoshikimate -> Phosphate + Chorismate  (cytosol_0)
   Genes: Lelliottia_amnigena_S22_bc22__testmultiplegenomes.RAST.CDS.3836

4. Chorismate pyruvate-lyase (amino-accepting), EC 4.1.3.27
   L-Glutamine + Chorismate -> Pyruvate + L-Glutamate + H+ + Anthranilate  (cytosol_0)
   Genes: Lelliottia_amnigena_S22_bc22__testmultiplegenomes.RAST.CDS.4633 and Lelliottia_amnigena_S22_bc22__testmultiplegenomes.RAST.CDS.4634

5. N 5 Phospho D ribosylanthranilate pyrophosphate phosphoribosyl transferase, EC 2.4.2.18
   Anthranilate + PRPP -> PPi + H+ + N-5-phosphoribosyl-anthranilate  (cytosol_0)
   Genes: Lelliottia_amnigena_S22_bc22__testmultiplegenomes.RAST.CDS.4633

6. N-(5-Phospho-beta-D-ribosyl)anthranilate ketol-isomerase, EC 5.3.1.24
   N-5-phosphoribosyl-anthranilate <-> 1-(2-carboxyphenylamino)-1-deoxyribulose 5-phosphate  (cytosol_0)
   Genes: Lelliottia_amnigena_S22_bc22__testmultiplegenomes.RAST.CDS.4632

7. 1 2 Carboxyphenylamino 1 deoxy D ribulose 5 phosphate carboxy lyasecyclizing, EC 4.1.1.48
   H+ + 1-(2-carboxyphenylamino)-1-deoxyribulose 5-phosphate -> H2O + CO2 + Indoleglycerol phosphate  (cytosol_0)
   Genes: Lelliottia_amnigena_S22_bc22__testmultiplegenomes.RAST.CDS.4632

8. 1S 2R 1 C indol 3 ylglycerol 3 phosphate D glyceraldehyde 3 phosphate lyase, EC 4.1.2.8, 4.2.1.20
   Indoleglycerol phosphate <-> Glyceraldehyde3-phosphate + indol  (cytosol_0)
   Genes: Lelliottia_amnigena_S22_bc22__testmultiplegenomes.RAST.CDS.4630 and Lelliottia_amnigena_S22_bc22__testmultiplegenomes.RAST.CDS.4631

9. L serine hydro lyase adding indole L tryptophan forming, EC 4.2.1.122, 4.2.1.20
   L-Serine + indol -> H2O + L-Tryptophan  (cytosol_0)
   Genes: Lelliottia_amnigena_S22_bc22__testmultiplegenomes.RAST.CDS.4631 and Lelliottia_amnigena_S22_bc22__testmultiplegenomes.RAST.CDS.4630

10. Chorismate pyruvatemutase, EC 5.4.99.5
   Chorismate -> Prephenate  (cytosol_0)
   Genes: (Lelliottia_amnigena_S22_bc22__testmultiplegenomes.RAST.CDS.3626 or Lelliottia_amnigena_S22_bc22__testmultiplegenomes.RAST.CDS.3629 or Lelliottia_amnigena_S22_bc22__testmultiplegenomes.RAST.CDS.3627) or Lelliottia_amnigena_S22_bc22__testmultiplegenomes.RAST.CDS.3629

11. Prephenate:NAD+ oxidoreductase(decarboxylating), EC 1.3.1.12
   NAD + Prephenate -> NADH + CO2 + p-hydroxyphenylpyruvate  (cytosol_0)
   Genes: (Lelliottia_amnigena_S22_bc22__testmultiplegenomes.RAST.CDS.3626 or Lelliottia_amnigena_S22_bc22__testmultiplegenomes.RAST.CDS.3627) or Lelliottia_amnigena_S22_bc22__testmultiplegenomes.RAST.CDS.841

12. Prephenate:NADP+ oxidoreductase(decarboxylating), EC 1.3.1.13
   NADP + Prephenate -> NADPH + CO2 + p-hydroxyphenylpyruvate  (cytosol_0)
   Genes: Lelliottia_amnigena_S22_bc22__testmultiplegenomes.RAST.CDS.3627 or Lelliottia_amnigena_S22_bc22__testmultiplegenomes.RAST.CDS.3626

13. prephenate hydro lyase decarboxylating phenylpyruvate forming, EC 4.2.1.51, 4.2.1.91
   H+ + Prephenate -> H2O + CO2 + Phenylpyruvate  (cytosol_0)
   Genes: (Lelliottia_amnigena_S22_bc22__testmultiplegenomes.RAST.CDS.3627 or Lelliottia_amnigena_S22_bc22__testmultiplegenomes.RAST.CDS.3629 or Lelliottia_amnigena_S22_bc22__testmultiplegenomes.RAST.CDS.3626) or Lelliottia_amnigena_S22_bc22__testmultiplegenomes.RAST.CDS.3629

14. chorismate pyruvate lyase amino accepting anthranilate forming, EC 4.1.3.27
   NH3 + Chorismate -> H2O + Pyruvate + H+ + Anthranilate  (cytosol_0)
   Genes: Lelliottia_amnigena_S22_bc22__testmultiplegenomes.RAST.CDS.4634 and Lelliottia_amnigena_S22_bc22__testmultiplegenomes.RAST.CDS.4633

15. Shikimate pyrroloquinoline quinone 3 oxidoreductase, EC 1.1.5.8, 1.1.99.25
   Pyrroloquinoline-quinone + Shikimate <-> PQQH2 + 3-Dehydroshikimate  (cytosol_0)
   Genes: Lelliottia_amnigena_S22_bc22__testmultiplegenomes.RAST.CDS.91 or Lelliottia_amnigena_S22_bc22__testmultiplegenomes.RAST.CDS.90

16. Shikimate NADP plus 3 oxidoreductase, EC 1.1.1.25, 1.1.1.282
   NADP + Shikimate <-> NADPH + H+ + 3-Dehydroshikimate  (cytosol_0)
   Genes: Lelliottia_amnigena_S22_bc22__testmultiplegenomes.RAST.CDS.2859

17. Phosphoenolpyruvate D erythrose 4 phosphate C 1 carboxyvinyltransferase phosphate hydrolysing 2 carboxy 2 oxoethyl forming, EC 2.5.1.54, 4.1.2.15
   H2O + Phosphoenolpyruvate + D-Erythrose4-phosphate -> Phosphate + DAHP  (cytosol_0)
   Genes: Lelliottia_amnigena_S22_bc22__testmultiplegenomes.RAST.CDS.447 or Lelliottia_amnigena_S22_bc22__testmultiplegenomes.RAST.CDS.3625 or Lelliottia_amnigena_S22_bc22__testmultiplegenomes.RAST.CDS.1020 or Lelliottia_amnigena_S22_bc22__testmultiplegenomes.RAST.CDS.1019

18. 2 Dehydro 3 deoxy D arabino heptonate 7 phosphate phosphate lyase cyclyzing, EC 4.2.3.4
   DAHP -> Phosphate + 5-Dehydroquinate  (cytosol_0)
   Genes: Lelliottia_amnigena_S22_bc22__testmultiplegenomes.RAST.CDS.2765 or Lelliottia_amnigena_S22_bc22__testmultiplegenomes.RAST.CDS.2766

19. 3-Dehydroquinate hydro-lyase, EC 4.2.1.10
   5-Dehydroquinate -> H2O + 3-Dehydroshikimate  (cytosol_0)
   Genes: Lelliottia_amnigena_S22_bc22__testmultiplegenomes.RAST.CDS.2886

20. Quinate pyrroloquinoline quinone 3 oxidoreductase, EC 1.1.5.8, 1.1.99.25
   Pyrroloquinoline-quinone + Quinate -> 5-Dehydroquinate + PQQH2  (cytosol_0)
   Genes: Lelliottia_amnigena_S22_bc22__testmultiplegenomes.RAST.CDS.91 or Lelliottia_amnigena_S22_bc22__testmultiplegenomes.RAST.CDS.90

21. L-arogenate:NAD+ oxidoreductase, EC 1.3.1.43, 1.3.1.79
   NAD + Pretyrosine -> NADH + CO2 + L-Tyrosine  (cytosol_0)
   Genes: Lelliottia_amnigena_S22_bc22__testmultiplegenomes.RAST.CDS.3626 or Lelliottia_amnigena_S22_bc22__testmultiplegenomes.RAST.CDS.3627

Genes: Lelliottia_amnigena_S22_bc22__testmultiplegenomes.RAST.CDS.4630, Lelliottia_amnigena_S22_bc22__testmultiplegenomes.RAST.CDS.4631, Lelliottia_amnigena_S22_bc22__testmultiplegenomes.RAST.CDS.1414, Lelliottia_amnigena_S22_bc22__testmultiplegenomes.RAST.CDS.2764, Lelliottia_amnigena_S22_bc22__testmultiplegenomes.RAST.CDS.3626, Lelliottia_amnigena_S22_bc22__testmultiplegenomes.RAST.CDS.3627, Lelliottia_amnigena_S22_bc22__testmultiplegenomes.RAST.CDS.841, Lelliottia_amnigena_S22_bc22__testmultiplegenomes.RAST.CDS.2765, Lelliottia_amnigena_S22_bc22__testmultiplegenomes.RAST.CDS.2766, Lelliottia_amnigena_S22_bc22__testmultiplegenomes.RAST.CDS.4633, Lelliottia_amnigena_S22_bc22__testmultiplegenomes.RAST.CDS.4634, Lelliottia_amnigena_S22_bc22__testmultiplegenomes.RAST.CDS.91, Lelliottia_amnigena_S22_bc22__testmultiplegenomes.RAST.CDS.90, Lelliottia_amnigena_S22_bc22__testmultiplegenomes.RAST.CDS.3629, Lelliottia_amnigena_S22_bc22__testmultiplegenomes.RAST.CDS.2859, Lelliottia_amnigena_S22_bc22__testmultiplegenomes.RAST.CDS.3836, Lelliottia_amnigena_S22_bc22__testmultiplegenomes.RAST.CDS.4632, Lelliottia_amnigena_S22_bc22__testmultiplegenomes.RAST.CDS.2886, Lelliottia_amnigena_S22_bc22__testmultiplegenomes.RAST.CDS.447, Lelliottia_amnigena_S22_bc22__testmultiplegenomes.RAST.CDS.3625, Lelliottia_amnigena_S22_bc22__testmultiplegenomes.RAST.CDS.1020, Lelliottia_amnigena_S22_bc22__testmultiplegenomes.RAST.CDS.1019